Organism: Homo sapiens

Components:
GRID2IP (Delphilin, UniProt A4D2P6)
PPP1R37 (Protein phosphatase 1 regulatory subunit 37, UniProt O75864)
TOX4 (TOX high mobility group box family member 4, UniProt O94842)
MIX23 (Protein MIX23, UniProt Q4VC31)
WDR82 (WD repeat-containing protein 82, UniProt Q6UXN9)

hu.MAP: huMAP3_13803.1
Evidence: machine learning method evidence used in automatic assertion (ECO:0008004)

Complex: Predicted complex GRID2IP-MIX23-PPP1R37-TOX4 and others
Complex Portal accession: CPX-16174